# Protein modification > glycosylation > N-linked glycosylation > dolichol-phosphate-glucose synthase (ALG5)

Organism: Oryza sativa Japonica Group
Source: MapMan bin assignment (MapMan store resource 541)

Genes assigned to this bin (1):
- LOC4334604 (uncharacterized LOC4334604)

Identifier: 18.1.1.3
Parent bin: Protein modification > glycosylation > N-linked glycosylation
